Heme synthesis in Pseudomonas nitroreducens HBP1
Subsystem of AGORA2 Pseudomonas nitroreducens HBP1, a genome-scale metabolic model of Pseudomonas nitroreducens HBP1, version 2.01. It holds 9 reactions and 12 genes.
Reactions are grouped by the subsystem they have in other AGORA2 strains.

1. Ferrochelatase, Cytosol
   Fe2+ + Protoporphyrin → 2 H+ + Protoheme  (cytoplasm)
   Genes: g.214879.CDS.422
   MetaNetX MNXR70157

2. Heme O synthase, EC 2.5.1.-
   Farnesyl diphosphate + H2O + Protoheme → Heme O + Diphosphate  (cytoplasm)
   Genes: g.214879.CDS.4786 or g.214879.CDS.1955
   MetaNetX MNXR83103

3. glutamate-1-semialdehyde aminotransferase, EC 5.4.3.8
   L-Glutamate 1-semialdehyde ⇌ 5-Amino-4-oxopentanoate  (cytoplasm)
   Genes: g.214879.CDS.2810
   MetaNetX MNXR2422

4. Porphobilinogen Synthase, EC 4.2.1.24
   2 5-Amino-4-oxopentanoate → 2 H2O + H+ + Porphobilinogen  (cytoplasm)
   Genes: g.214879.CDS.4487 or g.214879.CDS.4527 or g.214879.CDS.4602
   Rhea 24067; KEGG R00036; MetaNetX MNXR103095

5. Hydroxymethylbilane Synthase, EC 2.5.1.61, 4.3.1.8
   H2O + 4 Porphobilinogen → Hydroxymethylbilane + 4 Ammonium  (cytoplasm)
   Genes: g.214879.CDS.5012
   Rhea 13188; KEGG R00084; MetaNetX MNXR100658

6. Uroporphyrinogen-Iii Synthase, EC 4.2.1.75
   Hydroxymethylbilane → H2O + Uroporphyrinogen III  (cytoplasm)
   Genes: g.214879.CDS.5366 or g.214879.CDS.5314
   KEGG R03165; MetaNetX MNXR105139

7. Uroporphyrinogen Decarboxylase (Uroporphyrinogen Iii), EC 4.1.1.37
   4 H+ + Uroporphyrinogen III → 4 CO2 + Coproporphyrinogen III  (cytoplasm)
   Genes: g.214879.CDS.2822
   KEGG R03197; MetaNetX MNXR105140

8. Coproporphyrinogen Oxidase (O2 Required), EC 1.3.3.3
   Coproporphyrinogen III + 2 H+ + O2 → 2 CO2 + 2 H2O + Protoporphyrinogen IX  (cytoplasm)
   Genes: g.214879.CDS.2428
   Rhea 18260; KEGG R03220; MetaNetX MNXR96880

9. uroporphyrinogen decarboxylase (uroporphyrinogen I), EC 4.1.1.37
   UroporphyrinogenI + 4 H+ → 4 CO2 + Coproporphyrinogen I  (cytoplasm)
   Genes: g.214879.CDS.2822
   MetaNetX MNXR5289